Pyruvate fermentation to lactate in Physeter macrocephalus

Class: Fermentation. Proteins placed by automatic annotation (unreviewed entries).

Sub-pathway: (S)-lactate from pyruvate
Step 1 of 1: L-lactate dehydrogenase (EC 1.1.1.27). Genes: LOC102976495 (A0A2Y9ELV3), LOC102988802 (A0A2Y9EVI7), LDHA (A0A2Y9SF59), LDHB (A0A2Y9T3J5)
  (S)-lactate + NAD(+) = pyruvate + NADH + H(+) [RHEA:23444]
